Organism: Diutina rugosa. Proteins placed by automatic annotation (unreviewed entries).

Sub-pathway: phosphatidylethanolamine from CDP-diacylglycerol
Step 1 of 2: CDP-diacylglycerol--serine O-phosphatidyltransferase (EC 2.7.8.8). Genes: DIURU_000678 (A0A642UYE8)
  a CDP-1,2-diacyl-sn-glycerol + L-serine = a 1,2-diacyl-sn-glycero-3-phospho-L-serine + CMP + H(+) [RHEA:16913]
Step 2 of 2: phosphatidylserine decarboxylase (EC 4.1.1.65). Genes: PSD1 (DIURU_003928, A0A642UJJ5), PSD2 (DIURU_003194, A0A642UNT9)
  a 1,2-diacyl-sn-glycero-3-phospho-L-serine + H(+) = a 1,2-diacyl-sn-glycero-3-phosphoethanolamine + CO2 [RHEA:20828]

Not placed at a step:
Other members. Genes: DIURU_002735 (A0A642UP41)

Pathway: phosphatidylethanolamine biosynthesis (phospholipid metabolism) in Diutina rugosa.
